Monobactam biosynthesis - Anaerolineaceae bacterium oral taxon 439
KEGG pathway abao00261
Organism: Anaerolineaceae bacterium oral taxon 439 (Prokaryotes > Bacteria > Chloroflexota > unclassified Anaerolineaceae)
The steps and any description are KEGG's general ones. This genome's genes are matched to them by orthology.
Class: Metabolism > Biosynthesis of other secondary metabolites

Monobactams are beta-lactam antibiotics containing a monocyclic beta-lactam nucleus, which is structurally different from penicillin and cephalosporin core structures with another fused ring. This diagram shows biosynthesis of nocardicin A, a naturally occurring monobactam, via the pentapeptide formed by condensation of L-4-hydroxyphenylglycine (L-pHPG), L-arginine and L-serine. Other naturally occurring monobactams are also shown but the biosynthetic pathway is not yet fully characterized. Sulfazecin and other 3-aminomonobactamic acid derivatives are derived from serine or threonine, and tabtoxinine-beta-lactam is a phytotoxin. Aztreonam, a synthetic monobactam originally isolated as SQ 26,180 from Chromobacterium violaceum, is the first clinically used monobactam.

## Reactions
L-Aspartate => 4-Phospho-L-aspartate. ATP + L-Aspartate <=> ADP + 4-Phospho-L-aspartate (R00480, EC 2.7.2.4). Catalysed by aspartate kinase: BEQ56_10970.
Pyruvate + L-Aspartate 4-semialdehyde => (2S,4S)-4-Hydroxy-2,3,4,5-tetrahydrodipicolinate. L-Aspartate 4-semialdehyde + Pyruvate <=> (2S,4S)-4-Hydroxy-2,3,4,5-tetrahydrodipicolinate + H2O (R10147, EC 4.3.3.7). Catalysed by 4-hydroxy-tetrahydrodipicolinate synthase: BEQ56_10955.
(2S,4S)-4-Hydroxy-2,3,4,5-tetrahydrodipicolinate => 2,3,4,5-Tetrahydrodipicolinate. 2,3,4,5-Tetrahydrodipicolinate + NAD+ + H2O <=> (2S,4S)-4-Hydroxy-2,3,4,5-tetrahydrodipicolinate + NADH + H+ (R04198, EC 1.17.1.8). Catalysed by 4-hydroxy-tetrahydrodipicolinate reductase: BEQ56_10960.
(2S,4S)-4-Hydroxy-2,3,4,5-tetrahydrodipicolinate => 2,3,4,5-Tetrahydrodipicolinate. 2,3,4,5-Tetrahydrodipicolinate + NADP+ + H2O <=> (2S,4S)-4-Hydroxy-2,3,4,5-tetrahydrodipicolinate + NADPH + H+ (R04199, EC 1.17.1.8). Catalysed by 4-hydroxy-tetrahydrodipicolinate reductase: BEQ56_10960.

## Other genes on the map
BEQ56_09975: aspartate-semialdehyde dehydrogenase [K00133; EC 1.2.1.11]
